MapMan bin: Cell wall organisation > cutin and suberin > cutin polyester biosynthesis > cutin synthase (CD)
Species: Acer truncatum
Database: MapMan bin assignment (PLAZA 5.0)
Identifier: 21.9.5.2
Parent bin: Cell wall organisation > cutin and suberin > cutin polyester biosynthesis

Genes assigned to this bin (5):
Atru.chr2.1131, Atru.chr2.1135, Atru.chr2.1452, Atru.chr2.1526, Atru.chr2.1572
